Organism: Prunus persica
Source: PpersicaCyc enzyme list, placed on PMN pathways by enzyme name (computationally predicted pathway/genome database)

Reactions in order:
1. cyanidin + UDP-α-D-glucose => cyanidin-3-O-β-D-glucoside + UDP + H+ (EC 2.4.1.115)
   no enzyme is linked to this step in the database
2. cyanidin-3-O-β-D-glucoside + UDP-α-D-xylose => cyanidin 3-O-β-D-sambubioside + UDP + H+ (EC 2.4.2.51)
   enzyme: cyanidin 3-O-glucoside 2''-O-xylosyltransferase, encoded by Prupe.4G242900, Prupe.4G173600, Prupe.4G173700
3. cyanidin 3-O-β-D-sambubioside + (E)-4-coumaroyl-CoA + H+ => cyanidin 3-O-β-D-(p-coumaroyl)-sambubioside + coenzyme A (EC 2.3.1)
   no enzyme is linked to this step in the database
4. cyanidin-3-O-β-D-glucoside + (E)-4-coumaroyl-CoA => cyanidin 3-O-β-D-p-coumaroylglucoside + coenzyme A (EC 2.3.1)
   no enzyme is linked to this step in the database
   follows step 1
5. cyanidin 3-O-β-D-p-coumaroylglucoside + UDP-α-D-xylose => cyanidin 3-O-β-D-(p-coumaroyl)-sambubioside + UDP (EC 2.4.2)
   enzyme: cyanidin 3-O-p-coumaroylglucoside 2-O\"-xylosyltransferase, encoded by Prupe.4G242900, Prupe.4G173600, Prupe.4G173700
6. cyanidin 3-O-β-D-(p-coumaroyl)-sambubioside + UDP-α-D-glucose => cyanidin 3-O-[2"-O-(xylosyl)-6"-O-(p-coumaroyl) glucoside] 5-O-glucoside + UDP (EC 2.4.1)
   no enzyme is linked to this step in the database
   follows step 3
7. cyanidin 3-O-[2"-O-(xylosyl)-6"-O-(p-coumaroyl) glucoside] 5-O-glucoside + malonyl-CoA + H+ => cyanidin 3-O-[2"-O-(xylosyl)-6"-O-(p-coumaroyl) glucoside] 5-O-malonylglucoside + coenzyme A (EC 2.3.1)
   no enzyme is linked to this step in the database
8. cyanidin 3-O-[2"-O-(xylosyl)-6"-O-(p-coumaroyl) glucoside] 5-O-malonylglucoside + 1-O-sinapoyl-β-D-glucose => cyanidin 3-O-[2"-O-(2"'-O-(sinapoyl) xylosyl) 6"-O-(p-coumaroyl) glucoside] 5-O-[6""-O-(malonyl) glucoside + D-glucopyranose (EC 2.3.1)
   enzyme: cyanidin 3-O-[2\"-O-(2\"'-O-(sinapoyl) xylosyl) 6\"-O-(p-coumaroyl) glucoside] 5-O-[6\"\"-O-(malonyl) glucoside] sinapoyltransferase, encoded by Prupe.8G135600
9. cyanidin 3-O-[2"-O-(2"'-O-(sinapoyl) xylosyl) 6"-O-(p-coumaroyl) glucoside] 5-O-[6""-O-(malonyl) glucoside + 1-O-sinapoyl-β-D-glucose => cyanidin 3-O-[2"-O-(2"'-O-(sinapoyl) xylosyl) 6"-O-(p-O-(glucosyl)-p-coumaroyl) glucoside] 5-O-[6""-O-(malonyl) glucoside + sinapate + H+ (EC 2.4.1)
   no enzyme is linked to this step in the database

Genes (4): Prupe.4G242900, Prupe.4G173600, Prupe.4G173700, Prupe.8G135600

The pathway described above is: anthocyanidin modification (Arabidopsis)

Identifier: PWY-7450
Synonyms: Arabidopsis anthocyanin A11 biosynthesis
Pathway class: Anthocyanin Biosynthesis
Linked pathways: cyanidin -> anthocyanin biosynthesis
Evidence in the reference record: experimental
References: PMID 20035037, 11830144, 15807784, 21899608, 17425720, 17292360, 17600138, 23298714

Summary (from the reference record of this pathway):
The phenylpropanoid biosynthesis (see phenylpropanoid biosynthesis, initial reactions, phenylpropanoid biosynthesis) generates a multitude of compounds involved in structural integrity, plant defense and interactions with the biotic and abiotic environment [PMID 20035037]. It is also the gateway to a number of phenylpropanoid derivatives, for instance flavonoids which fulfill important roles in the reproduction and survival of plants. The model plant Arabidopsis thaliana represents the most thoroughly researched plant in terms of elucidating the biosynthetic routes, enzymes, encoding genes and regulatory aspects of the diverse compound classes originating from the basic phenylpropanoids. Descendants of this compounds, e.g. simple anthocyanins are often further modified by sequential hydroxylation, methylation, glucosylation and acylation which often results in complex anthocyanin structures such as the main anthocyanin found in Arabidopsis, i.e. -O-(2 [PMID 11830144]. Such modifications are discussed as metabolic events which may alter light-absorption properties, stabilize pigments, effect water solubility, lower enzymatic degradation and enhance their bioavailability in diet. The pathway depicted above describes the biosynthetic route of this compound also referred to as A11 according to the classification of [PMID 15807784]. Although the various steps leading to A11 have been enzymatically characterized and the reaction sequence is supported by experimental data certain modifications may still occur in a different order, for instance the xylosylation [PMID 21899608] or early acylation [PMID 17425720] of cyanidin-3-O-β-D-glucoside which is illustrated by the fork in the pathway which eventually merges into the formation of -O-xylosyl) 6. Nevertheless, in general the biosynthetic route to A11 is thought to proceed in a defined order rather than in a network of reactions [PMID 17425720]. Oftentimes enzymes catalyzing modification steps in secondary metabolism are characterized by broad substrate specificity and may not be identifiable through sequence homology which requires variegated approaches including transcriptomics and metabolomics analyses [PMID 17425720, 15807784, 17292360, 15908604]. The xylosylation at C-2" and the coumaryolation at C-6" appear to be the first modifications of cyanidin-3-O-β-D-glucoside because cyanidin 3,5-di-O-β-D-glucoside is not a suitable acceptor for the corresponding cyanidin 2"-xylosyltransferase [PMID 21899608] and cyanidin 6"-coumaroyltransferase [PMID 17425720]. Following the 5-O-glucosylation of -O-xylosyl) 6 [PMID 15807784] malonysation of the 5-Oglucose moiety is next because the cyanidin 5-O-glucoside 6"-O-malonyltransferase (5MaT) does not accept more advanced modified cyanide where the coumaroyl group has been further glucosylated [PMID 17292360]. In vivo experiments with Arabidopsis mutants with a knocked out serine carboxypeptidase-like (SCPL) enzyme that catalyzes sinapoylation indicate that this is the second to last step in the A11 formation [PMID 17600138] which biosynthesis is finalized by an acylglucose dependent anthocyanin glucosyltransferase [PMID 23298714].
